IMP biosynthesis via salvage pathway in Ensifer oleiphilus

Class: Purine metabolism. Proteins placed by automatic annotation (unreviewed entries).

Sub-pathway: IMP from hypoxanthine
Step 1 of 1: hypoxanthine phosphoribosyltransferase (EC 2.4.2.8). Genes: hpt (HT585_29970, A0A7Y6QCH8)
  GMP + diphosphate = guanine + 5-phospho-alpha-D-ribose 1-diphosphate [RHEA:25424]
  IMP + diphosphate = hypoxanthine + 5-phospho-alpha-D-ribose 1-diphosphate [RHEA:17973]
